One subsystem of Gut microbiome atlas model msp_1407, a genome-scale metabolic model of unclassified Lachnospiraceae (metagenomic species pangenome msp_1407): 4 reactions.
The model file names no subsystems; reactions are grouped by the subsystem or pathway that their identifiers have in BiGG, VMH, KEGG or MetaCyc, so a group may be only a fragment of its pathway.

reaction | equation | compartment | EC | gene rule | PMID
rxn07677 | ATP + CoA + H+ + OPC-8:0 -> PPi + AMP + OPC8-CoA | cytosol | 6.2.1.- | - | -
rxn07679 | H2O + trans-2-Enoyl-OPC8-CoA -> 3-Hydroxy-OPC8-CoA | cytosol | 4.2.1.17, 4.2.1.74 | - | -
rxn07683 | H2O + trans-2-Enoyl-OPC6-CoA -> 3-Hydroxy-OPC6-CoA | cytosol | 4.2.1.17, 4.2.1.74 | - | -
rxn07687 | H2O + trans-2-Enoyl-OPC4-CoA -> 3-Hydroxy-OPC4-CoA | cytosol | 4.2.1.17, 4.2.1.74 | - | -

Subsystem: alpha-Linolenic acid metabolism